L-histidine biosynthesis in Actinomadura harenae

Class: Amino-acid biosynthesis. Proteins placed by automatic annotation (unreviewed entries).

Sub-pathway: L-histidine from 5-phospho-alpha-D-ribose 1-diphosphate
Step 1 of 9: ATP phosphoribosyltransferase (EC 2.4.2.17). Genes: hisG (EBO15_32150, A0A3M2LMK7)
  1-(5-phospho-beta-D-ribosyl)-ATP + diphosphate = 5-phospho-alpha-D-ribose 1-diphosphate + ATP [RHEA:18473]
Step 3 of 9: phosphoribosyl-AMP cyclohydrolase (EC 3.5.4.19); phosphoribosyl-ATP diphosphatase (EC 3.6.1.31). Genes: hisI (EBO15_23350, A0A3M2LW18)
  1-(5-phospho-beta-D-ribosyl)-5'-AMP + H2O = 1-(5-phospho-beta-D-ribosyl)-5-[(5-phospho-beta-D-ribosylamino)methylideneamino]imidazole-4-carboxamide [RHEA:20049]
  1-(5-phospho-beta-D-ribosyl)-ATP + H2O = 1-(5-phospho-beta-D-ribosyl)-5'-AMP + diphosphate + H(+) [RHEA:22828]
Step 4 of 9: 1-(5-phosphoribosyl)-5-[(5-phosphoribosylamino)methylideneamino]imidazole-4-carboxamide isomerase (EC 5.3.1.16). Genes: priA (EBO15_23200, A0A3M2M2N8)
  1-(5-phospho-beta-D-ribosyl)-5-[(5-phospho-beta-D-ribosylamino)methylideneamino]imidazole-4-carboxamide = 5-[(5-phospho-1-deoxy-D-ribulos-1-ylimino)methylamino]-1-(5-phospho-beta-D-ribosyl)imidazole-4-carboxamide [RHEA:15469]
Step 5 of 9: imidazole glycerol-phosphate synthase (EC 4.3.2.10). Genes: hisF (EBO15_23210, A0A3M2LWT8)
  5-[(5-phospho-1-deoxy-D-ribulos-1-ylimino)methylamino]-1-(5-phospho-beta-D-ribosyl)imidazole-4-carboxamide + L-glutamine = D-erythro-1-(imidazol-4-yl)glycerol 3-phosphate + 5-amino-1-(5-phospho-beta-D-ribosyl)imidazole-4-carboxamide + L-glutamate + H(+) [RHEA:24793]
Step 5 of 9: imidazole glycerol-phosphate synthase (EC 4.3.2.10); glutaminase (EC 3.5.1.2). Genes: hisH (EBO15_23195, A0A3M2LVI4)
  5-[(5-phospho-1-deoxy-D-ribulos-1-ylimino)methylamino]-1-(5-phospho-beta-D-ribosyl)imidazole-4-carboxamide + L-glutamine = D-erythro-1-(imidazol-4-yl)glycerol 3-phosphate + 5-amino-1-(5-phospho-beta-D-ribosyl)imidazole-4-carboxamide + L-glutamate + H(+) [RHEA:24793]
  L-glutamine + H2O = L-glutamate + NH4(+) [RHEA:15889]
Step 6 of 9: imidazoleglycerol-phosphate dehydratase (EC 4.2.1.19). Genes: hisB (EBO15_23190, A0A3M2LW86)
  D-erythro-1-(imidazol-4-yl)glycerol 3-phosphate = 3-(imidazol-4-yl)-2-oxopropyl phosphate + H2O [RHEA:11040]
Step 7 of 9: histidinol-phosphate transaminase (EC 2.6.1.9). Genes: hisC (EBO15_23185, A0A3M2LZ97)
  L-histidinol phosphate + 2-oxoglutarate = 3-(imidazol-4-yl)-2-oxopropyl phosphate + L-glutamate [RHEA:23744]
Step 9 of 9: histidinol dehydrogenase (EC 1.1.1.23). Genes: hisD (EBO15_23180, A0A3M2LV50)
  L-histidinol + 2 NAD(+) + H2O = L-histidine + 2 NADH + 3 H(+) [RHEA:20641]
